Lactobacillus sp. N54.MGS-719 (Tjmoutinho/Lactobacillus): genome-scale metabolic model of Lactobacillus sp.
File 1637512.3.xml in the GitHub repository Tjmoutinho/Lactobacillus.

The model has 890 reactions, 969 metabolites and 443 genes. Metabolites by compartment: cytosol 880, extracellular 89.
The model file names no subsystems; reactions are grouped by the subsystem or pathway that their identifiers have in BiGG, VMH, KEGG or MetaCyc, so a group may be only a fragment of its pathway.

Subsystems (reactions, genes):
- Reactions with no subsystem: 247, 187
- Transport: 91, 65
- Exchange and demand reactions: 90, 0
- Purine metabolism: 45, 36
- Pyrimidine metabolism: 35, 35
- Porphyrin and chlorophyll metabolism: 24, 1
- Glycolysis / Gluconeogenesis: 16, 22
- Glycine, serine and threonine metabolism: 16, 20
- Pentose phosphate pathway: 14, 13
- Amino sugar and nucleotide sugar metabolism: 12, 13
- Pantothenate and CoA biosynthesis: 11, 6
- One carbon pool by folate: 10, 7
- Starch and sucrose metabolism: 9, 10
- Glycerophospholipid metabolism: 9, 9
- Terpenoid backbone biosynthesis: 9, 8
- Alanine, aspartate and glutamate metabolism: 8, 9
- Galactose metabolism: 8, 9
- Arginine and proline metabolism: 8, 5
- Pyruvate metabolism: 8, 8
- Nicotinate and nicotinamide metabolism: 8, 11
- Peptidoglycan biosynthesis: 7, 6
- Lysine biosynthesis: 7, 4
- Cysteine and methionine metabolism: 7, 8
- Naphthalene degradation: 7, 4
- Ubiquinone and other terpenoid-quinone biosynthesis: 7, 1
- Propanoate metabolism: 6, 9
- Vitamin B6 metabolism: 6, 4
- Fatty acid elongation: 6, 1
- Fructose and mannose metabolism: 6, 6
- Anthocyanin biosynthesis: 6, 1
- Pentose and glucuronate interconversions: 6, 12
- Thiamine metabolism: 6, 5
- Tryptophan metabolism: 5, 2
- Histidine metabolism: 5, 7
- Primary bile acid biosynthesis: 4, 1
- Atrazine degradation: 4, 3
- Retinol metabolism: 4, 4
- Glyoxylate and dicarboxylate metabolism: 4, 4
- Valine, leucine and isoleucine degradation: 4, 2
- Tyrosine metabolism: 4, 5
- Sphingolipid metabolism: 3, 2
- Geraniol degradation: 3, 1
- Riboflavin metabolism: 3, 2
- Chloroalkane and chloroalkene degradation: 3, 4
- Drug metabolism - cytochrome P450: 3, 3
- Glutathione metabolism: 3, 3
- Benzoate degradation: 3, 3
- D-Glutamine and D-glutamate metabolism: 3, 3
- Limonene and pinene degradation: 2, 1
- Methane metabolism: 2, 4
- Taurine and hypotaurine metabolism: 2, 4
- Phenylalanine metabolism: 2, 3
- Fatty Acid Degradation: 2, 4
- Steroid biosynthesis: 2, 1
- Carbon fixation in photosynthetic organisms: 2, 2
- Ether lipid metabolism: 2, 2
- Polycyclic aromatic hydrocarbon degradation: 2, 1
- Streptomycin biosynthesis: 2, 4
- D-Alanine metabolism: 2, 2
- Carotenoid biosynthesis: 2, 2
- Glycerolipid metabolism: 2, 4
- Glycosphingolipid biosynthesis - ganglio series: 2, 2
- Drug metabolism - other enzymes: 2, 2
- Folate biosynthesis: 2, 1
- Fatty acid biosynthesis: 2, 0
- S-adenosyl-L-methionine cycle I: 1, 1
- (aminomethyl)phosphonate degradation: 1, 1
- beta-Alanine metabolism: 1, 1
- Phosphonate and phosphinate metabolism: 1, 1
- pyruvate fermentation to opines: 1, 1
- L-proline biosynthesis II (from arginine): 1, 2
- poly(ribitol phosphate) wall teichoic acid biosynthesis I (B. subtilis): 1, 1
- fructan biosynthesis: 1, 2
- glycerol degradation I: 1, 1
- citrate lyase activation: 1, 1
- Clavulanic acid biosynthesis: 1, 1
- Synthesis and degradation of ketone bodies: 1, 1
- succinoglycan biosynthesis: 1, 3
- Lysine degradation: 1, 0
- Flavone and flavonol biosynthesis: 1, 1
- Butanoate metabolism: 1, 1
- rubber biosynthesis: 1, 1
- Nitrogen metabolism: 1, 1
- sophoraflavanone G biosynthesis: 1, 1
- glycerol degradation V: 1, 2
- heterolactic fermentation: 1, 1
- ATP biosynthesis: 1, 5
- Citrate cycle (TCA cycle): 1, 1
- Lipopolysaccharide biosynthesis: 1, 1
- superpathway of methylglyoxal degradation: 1, 1
- aerobic respiration I (cytochrome c): 1, 3
- dibenzothiophene desulfurization: 1, 1
- lactose degradation II: 1, 1
- Cyanoamino acid metabolism: 1, 1
- Metabolism of xenobiotics by cytochrome P450: 1, 3
- Ascorbate and aldarate metabolism: 1, 1
- L-methionine salvage from L-homocysteine: 1, 1
- vicianin bioactivation: 1, 2
- L-lysine biosynthesis V: 1, 1
- C5-Branched dibasic acid metabolism: 1, 1
- sedoheptulose bisphosphate bypass: 1, 3
- pentose phosphate pathway (oxidative branch) I: 1, 1
- 2'-deoxymugineic acid phytosiderophore biosynthesis: 1, 1
- superpathway of pentose and pentitol degradation: 1, 3
- superpathway of chorismate metabolism: 1, 0
- L-isoleucine degradation I: 1, 0
- L-leucine degradation I: 1, 0
- enterobacterial common antigen biosynthesis: 1, 0

Biomass reaction GramPositiveBiomass auto biomass: 41.2914 ATP + 0.00793966 NAD + 0.00793966 NADP + 0.00793966 CoA + 0.00793966 FAD + 0.00793966 Pyridoxal phosphate + 0.00793966 S-Adenosyl-L-methionine + 0.261005 L-Glutamate + 0.00793966 Heme + 0.00793966 Mn2+ + 0.409331 Glycine + 0.00793966 Zn2+ + 0.267561 L-Alanine + 0.0424026 GTP + 0.323695 L-Lysine + 0.148326 L-Aspartate + 0.00793966 GSH + 0.00793966 Sulfate + 0.193398 L-Arginine + 0.0261242 CTP + 0.261005 L-Glutamine + 0.216753 L-Serine + 0.00793966 TPP + 0.00793966 Cu2+ + 0.113498 L-Methionine + 0.0282247 UTP + 0.00793966 Ca2+ + 0.0544956 L-Tryptophan + 0.176189 L-Phenylalanine + 41.257 H+ + 0.11104 L-Tyrosine + 0.056954 L-Cysteine + 0.00793966 Tetrahydrofolate + 0.00793966 Cl- + 0.34746 L-Leucine + 0.0165614 dATP + 0.00793966 Putrescine + 0.0819482 L-Histidine + 0.161028 L-Proline + 0.148326 L-Asparagine + 0.00793966 Co2+ + 0.307716 L-Valine + 0.186842 L-Threonine + 0.00793966 Calomide + 0.00793966 10-Formyltetrahydrofolate + 0.00793966 K+ + 0.00793966 Riboflavin + 0.0103152 dGTP + 0.00793966 Mg + 0.00793966 Spermidine + 0.270429 L-Isoleucine + 0.00793966 5-Methyltetrahydrofolate + 0.0103152 dCTP + 0.0165614 TTP + 0.00793966 Siroheme + 0.00180606 Bactoprenyl diphosphate + 0.00793966 Fe2+ + 0.00793966 fe3 + 0.00180606 tcam + 0.00793966 ACP + 0.00793966 2-Demethylmenaquinone 8 + 0.00793966 Menaquinone 8 + 0.00858713 phosphatidylethanolamine dioctadecanoyl + 0.00858713 Phosphatidylglycerol dioctadecanoyl + 0.00793966 Ubiquinone-8 + 0.00180606 Peptidoglycan polymer (n subunits) + 0.00180606 glycerol teichoic acid (n=45), linked, unsubstituted + 0.00180606 glycerol teichoic acid (n=45), linked, D-ala substituted + 0.00180606 glycerol teichoic acid (n=45), linked, glucose substituted + 0.00858713 Diisoheptadecanoylphosphatidylethanolamine + 0.00858713 Dianteisoheptadecanoylphosphatidylethanolamine + 0.00858713 Diisoheptadecanoylphosphatidylglycerol + 0.00858713 Dianteisoheptadecanoylphosphatidylglycerol + 0.00180606 Stearoyllipoteichoic acid (n=24), linked, unsubstituted + 0.00180606 Isoheptadecanoyllipoteichoic acid (n=24), linked, unsubstituted + 0.00180606 Anteisoheptadecanoyllipoteichoic acid (n=24), linked, unsubstituted + 0.00180606 Stearoyllipoteichoic acid (n=24), linked, glucose substituted + 0.00180606 Isoheptadecanoyllipoteichoic acid (n=24), linked, glucose substituted + 0.00180606 Anteisoheptadecanoyllipoteichoic acid (n=24), linked, glucose substituted + 0.00180606 Stearoyllipoteichoic acid (n=24), linked, N-acetyl-D-glucosamine + 0.00180606 Isoheptadecanoyllipoteichoic acid (n=24), linked, N-acetyl-D-glucosamine + 0.00180606 Anteisoheptadecanoyllipoteichoic acid (n=24), linked, N-acetyl-D-glucosamine + 0.00180606 Stearoyllipoteichoic acid (n=24), linked, D-alanine substituted + 0.00180606 Isoheptadecanoyllipoteichoic acid (n=24), linked, D-alanine substituted + 0.00180606 Anteisoheptadecanoyllipoteichoic acid (n=24), linked, D-alanine substituted + 0.00858713 Stearoylcardiolipin (B. subtilis) + 0.00858713 Isoheptadecanoylcardiolipin (B. subtilis) + 0.00858713 Anteisoheptadecanoylcardiolipin (B. subtilis) + Protein biosynthesis + DNA replication + RNA transcription => 45.354 H2O + 41.257 ADP + 41.2491 Phosphate + 0.184899 PPi + 0.00793966 Dimethylbenzimidazole + 0.00793966 Cobinamide + Biomass + 0.00793966 apo-ACP + 0.00722423 Peptidoglycan polymer (n-1 subunits)